Pyridoxine 5'-phosphate biosynthesis in Tropicimonas sediminicola

Class: Cofactor biosynthesis. Proteins placed by automatic annotation (unreviewed entries).

Sub-pathway: pyridoxine 5'-phosphate from D-erythrose 4-phosphate
Step 4 of 5: 4-hydroxythreonine-4-phosphate dehydrogenase (EC 1.1.1.262). Genes: pdxA (SAMN05421757_102171, A0A239EID1)
  4-(phosphooxy)-L-threonine + NAD(+) = 3-amino-2-oxopropyl phosphate + CO2 + NADH [RHEA:32275]
Step 5 of 5: pyridoxine 5'-phosphate synthase (EC 2.6.99.2). Genes: pdxJ (SAMN05421757_104173, A0A239I689)
  3-amino-2-oxopropyl phosphate + 1-deoxy-D-xylulose 5-phosphate = pyridoxine 5'-phosphate + phosphate + 2 H2O + H(+) [RHEA:15265]
